IMP biosynthesis via salvage pathway in Tolypocladium capitatum

Class: Purine metabolism. Proteins placed by automatic annotation (unreviewed entries).

Other members. Genes: TCAP_00792 (A0A2K3QP27)
